Organism: Legionella busanensis. Proteins placed by automatic annotation (unreviewed entries).

Sub-pathway: malonyl-CoA from acetyl-CoA
Step 1 of 1: biotin carboxylase (EC 6.3.4.14). Genes: accC (NCTC13316_00585, A0A378JJK9)
  N(6)-biotinyl-L-lysyl-[protein] + hydrogencarbonate + ATP = N(6)-carboxybiotinyl-L-lysyl-[protein] + ADP + phosphate + H(+) [RHEA:13501]
Step 1 of 1: acetyl-CoA carboxytransferase (EC 2.1.3.15). Genes: accD (NCTC13316_01741, A0A378JK94), accA (NCTC13316_01296, A0A378JLM0)
  N(6)-carboxybiotinyl-L-lysyl-[protein] + acetyl-CoA = N(6)-biotinyl-L-lysyl-[protein] + malonyl-CoA [RHEA:54728]

Pathway: malonyl-CoA biosynthesis (lipid metabolism) in Legionella busanensis.
